# N-Glycan biosynthesis - Ipomoea nil (Japanese morning glory)
KEGG pathway ini00510
Organism: Ipomoea nil (Japanese morning glory) (Eukaryotes > Plants > Eudicots > Morning-glory family)
Derived from the reference map by orthology, which does not show that the pathway is active here.
Class: Metabolism > Glycan biosynthesis and metabolism

N-glycans or asparagine-linked glycans are major constituents of glycoproteins in eukaryotes. N-glycans are covalently attached to asparagine with the consensus sequence of Asn-X-Ser/Thr by an N-glycosidic bond, GlcNAc b1- Asn. Biosynthesis of N-glycans begins on the cytoplasmic face of the ER membrane with the transferase reaction of UDP-GlcNAc and the lipid-like precursor P-Dol (dolichol phosphate) to generate GlcNAc a1- PP-Dol. After sequential addition of monosaccharides by ALG glycosyltransferases, the N-glycan precursor is attached by the OST (oligosaccharyltransferase) complex to the polypeptide chain that is being synthesized and translocated through the ER membrane. The protein-bound N-glycan precursor is subsequently trimmed, extended, and modified in the ER and Golgi by a complex series of reactions catalyzed by membrane-bound glycosidases and glycosyltransferases. N-glycans thus synthesized are classified into three types: high-mannose type, complex type, and hybrid type. Defects in N-glycan biosynthesis lead to a variety of human diseases known as congenital disorders of glycosylation.

N-glycan precursor biosynthesis (module M00055, complete in this genome)
1. Dolichyl phosphate => N-Acetyl-D-glucosaminyldiphosphodolichol. UDP-N-acetyl-alpha-D-glucosamine + Dolichyl phosphate <=> UMP + N-Acetyl-D-glucosaminyldiphosphodolichol (R05969, EC 2.7.8.15). Catalysed by UDP-N-acetylglucosamine--dolichyl-phosphate N-acetylglucosaminephosphotransferase: 109174138, 109181676, 109163946.
2. N-Acetyl-D-glucosaminyldiphosphodolichol => N,N'-Chitobiosyldiphosphodolichol. UDP-N-acetyl-D-glucosamine + N-Acetyl-D-glucosaminyldiphosphodolichol <=> UDP + N,N'-Chitobiosyldiphosphodolichol (R05970, EC 2.4.1.141). Catalysed by beta-1,4-N-acetylglucosaminyltransferase: 109160968, 109190492; beta-1,4-N-acetylglucosaminyltransferase: 109148353, 109183597.
3. N,N'-Chitobiosyldiphosphodolichol => (GlcNAc)2 (Man)1 (PP-Dol)1. GDP-D-mannose + N,N'-Chitobiosyldiphosphodolichol <=> GDP + G00003 (R05972, EC 2.4.1.142). Catalysed by beta-1,4-mannosyltransferase: 109155997.
4. (GlcNAc)2 (Man)1 (PP-Dol)1 => (GlcNAc)2 (Man)2 (PP-Dol)1. GDP-D-mannose + G00003 <=> GDP + G00004 (R05973, EC 2.4.1.132). Catalysed by alpha-1,3/alpha-1,6-mannosyltransferase: 109175932, 109163384.
5. (GlcNAc)2 (Man)2 (PP-Dol)1 => (GlcNAc)2 (Man)3 (PP-Dol)1. GDP-D-mannose + G00004 <=> GDP + G00005 (R06238, EC 2.4.1.257). Catalysed by alpha-1,3/alpha-1,6-mannosyltransferase: 109175932, 109163384.
6. (GlcNAc)2 (Man)3 (PP-Dol)1 => (GlcNAc)2 (Man)4 (PP-Dol)1. G00005 + GDP-D-mannose <=> G10526 + GDP (R06127, EC 2.4.1.131). Catalysed by alpha-1,2-mannosyltransferase: 109158207.
7. (GlcNAc)2 (Man)4 (PP-Dol)1 => (GlcNAc)2 (Man)5 (PP-Dol)1. G10526 + GDP-D-mannose <=> G00006 + GDP (R06128, EC 2.4.1.131). Catalysed by alpha-1,2-mannosyltransferase: 109158207.
8. (GlcNAc)2 (Man)5 (PP-Dol)1 => (GlcNAc)2 (Man)6 (PP-Dol)1. Dolichyl phosphate D-mannose + G00006 <=> Dolichyl phosphate + G10595 (R06258, EC 2.4.1.258). Catalysed by alpha-1,3-mannosyltransferase: 109160269.
9. (GlcNAc)2 (Man)6 (PP-Dol)1 => (GlcNAc)2 (Man)7 (PP-Dol)1. Dolichyl phosphate D-mannose + G10595 <=> Dolichyl phosphate + G10596 (R06259, EC 2.4.1.259). Catalysed by alpha-1,2-mannosyltransferase: 109188434.
10. (GlcNAc)2 (Man)7 (PP-Dol)1 => (GlcNAc)2 (Man)8 (PP-Dol)1. Dolichyl phosphate D-mannose + G10596 <=> Dolichyl phosphate + G10597 (R06260, EC 2.4.1.260). Catalysed by alpha-1,6-mannosyltransferase: 109155587.
11. (GlcNAc)2 (Man)8 (PP-Dol)1 => (GlcNAc)2 (Man)9 (PP-Dol)1. Dolichyl phosphate D-mannose + G10597 <=> Dolichyl phosphate + G00007 (R06261, EC 2.4.1.261). Catalysed by alpha-1,2-mannosyltransferase: 109188434.
12. From the substrate of step 1: Dolichyl phosphate => Dolichyl beta-D-glucosyl phosphate. UDP-glucose + Dolichyl phosphate <=> UDP + Dolichyl beta-D-glucosyl phosphate (R01005, EC 2.4.1.117). Catalysed by dolichyl-phosphate beta-glucosyltransferase: 109148006, 109148007.
13. Dolichyl beta-D-glucosyl phosphate + (GlcNAc)2 (Man)9 (PP-Dol)1 => (Glc)1 (GlcNAc)2 (Man)9 (PP-Dol)1. Dolichyl D-glucosyl phosphate + G00007 <=> Dolichyl phosphate + G10598 (R06262, EC 2.4.1.267). Catalysed by alpha-1,3-glucosyltransferase: 109177503.
14. (Glc)1 (GlcNAc)2 (Man)9 (PP-Dol)1 => (Glc)2 (GlcNAc)2 (Man)9 (PP-Dol)1. Dolichyl D-glucosyl phosphate + G10598 <=> Dolichyl phosphate + G10599 (R06263, EC 2.4.1.265). Catalysed by alpha-1,3-glucosyltransferase: 109182532.
15. (Glc)2 (GlcNAc)2 (Man)9 (PP-Dol)1 => (Glc)3 (GlcNAc)2 (Man)9 (PP-Dol)1. Dolichyl D-glucosyl phosphate + G10599 <=> Dolichyl phosphate + G00008 (R06264, EC 2.4.1.256). Catalysed by alpha-1,2-glucosyltransferase: 109159141.

N-glycan precursor trimming (module M00073, complete in this genome)
1. (Glc)3 (GlcNAc)2 (Man)9 (Asn)1 => (Glc)2 (GlcNAc)2 (Man)9 (Asn)1. H2O + G00009 <=> beta-D-Glucose + G00171 (R05979, EC 3.2.1.106). Catalysed by mannosyl-oligosaccharide glucosidase: 109172062.
2. (Glc)2 (GlcNAc)2 (Man)9 (Asn)1 => (Glc)1 (GlcNAc)2 (Man)9 (Asn)1. H2O + G00171 <=> D-Glucose + G00010 (R05980, EC 3.2.1.207). Catalysed by mannosyl-oligosaccharide alpha-1,3-glucosidase: 109179484.
3. (Glc)1 (GlcNAc)2 (Man)9 (Asn)1 => (GlcNAc)2 (Man)9 (Asn)1. H2O + G00010 <=> D-Glucose + G00011 (R05981, EC 3.2.1.207). Catalysed by mannosyl-oligosaccharide alpha-1,3-glucosidase: 109179484.
4. (GlcNAc)2 (Man)9 (Asn)1 => (GlcNAc)2 (Man)8 (Asn)1. H2O + G00011 <=> D-Mannose + G10694 (R06722, EC 3.2.1.209). Catalysed by endoplasmic reticulum Man9GlcNAc2 1,2-alpha-mannosidase: 109192025.
5. (GlcNAc)2 (Man)8 (Asn)1 => (GlcNAc)2 (Man)5 (Asn)1. G10694 + 3 H2O <=> G00012 + 3 D-Mannose (R12479, EC 3.2.1.113). Catalysed by mannosyl-oligosaccharide alpha-1,2-mannosidase: 109190747, 109188185.

Further reactions
(GlcNAc)3 (Man)5 (Asn)1 => (GlcNAc)3 (Man)3 (Asn)1. G00013 + 2 H2O <=> G00014 + 2 alpha-D-Mannose (R05984, EC 3.2.1.114). Catalysed by alpha-mannosidase II: 109158199, 109180593.
(GlcNAc)3 (Man)3 (Asn)1 => (GlcNAc)4 (Man)3 (Asn)1. UDP-N-acetyl-D-glucosamine + G00014 <=> UDP + G00015 (R05985, EC 2.4.1.143). Catalysed by alpha-1,6-mannosyl-glycoprotein beta-1,2-N-acetylglucosaminyltransferase: 109188318.
(GlcNAc)4 (Man)3 (Asn)1 => (GlcNAc)5 (Man)3 (Asn)1. UDP-N-acetyl-D-glucosamine + G00015 <=> UDP + G00019 (R05986, EC 2.4.1.144). Catalysed by beta-1,4-mannosyl-glycoprotein beta-1,4-N-acetylglucosaminyltransferase: 109180587, 109160247, 109172075, 109178803, 109157994, 109157469.
(Glc)3 (GlcNAc)2 (Man)9 (PP-Dol)1 + Protein asparagine => Dolichyl diphosphate + (Glc)3 (GlcNAc)2 (Man)9 (Asn)1. Protein asparagine + G00008 <=> Dolichyl diphosphate + G00009 (R05976, EC 2.4.99.18). Catalysed by dolichyl-diphosphooligosaccharide---protein glycosyltransferase: 109170770, 109186426; dolichyl-diphosphooligosaccharide---protein glycosyltransferase subunit 1 (ribophorin I): 109188077, 109182176; dolichyl-diphosphooligosaccharide---protein glycosyltransferase subunit 2 (ribophorin II): 109161339, 109161355; dolichyl-diphosphooligosaccharide---protein glycosyltransferase subunit DAD1/OST2: 109158885; dolichyl-diphosphooligosaccharide---protein glycosyltransferase subunit DDOST/WBP1: 109168546, 109161641; dolichyl-diphosphooligosaccharide---protein glycosyltransferase subunit MAGT1/TUSC3: 109167217, 109165300; oligosaccharyltransferase complex subunit OSTC: 109180909; transmembrane protein 258: 109148084, 109186636.
Dolichol => Dolichyl phosphate. CTP + Dolichol <=> CDP + Dolichyl phosphate (R01018, EC 2.7.1.108). Catalysed by dolichol kinase: 109192994.
GDP-mannose + Dolichyl phosphate => Dolichyl phosphate D-mannose. GDP-mannose + Dolichyl phosphate <=> GDP + Dolichyl phosphate D-mannose (R01009, EC 2.4.1.83). Catalysed by dolichol-phosphate mannosyltransferase: 109181698; dolichol phosphate-mannose biosynthesis regulatory protein: 109158886, 109192551.
(GlcNAc)2 (Man)5 (Asn)1 => (GlcNAc)3 (Man)5 (Asn)1. UDP-N-acetyl-D-glucosamine + G00012 <=> UDP + G00013 (R05983, EC 2.4.1.101). Catalysed by alpha-1,3-mannosyl-glycoprotein beta-1,2-N-acetylglucosaminyltransferase: 109161530.
Dolichyl diphosphate => Dolichyl phosphate. Dolichyl diphosphate + H2O <=> Dolichyl phosphate + Orthophosphate (R01004, EC 3.6.1.43). Catalysed by dolichyldiphosphatase: 109185896.
Polyprenol => Dolichol. Dolichol + NADP+ <=> Polyprenol + NADPH + H+ (R12299, EC 1.3.1.94). Catalysed by 3-oxo-5-alpha-steroid 4-dehydrogenase 3 / polyprenol reductase: 109154703, 109154818.
ditrans,polycis-Polyprenal => Dolichal. Dolichal + NADP+ <=> ditrans,polycis-Polyprenal + NADPH + H+ (R13444, EC 1.3.1.94). Catalysed by 3-oxo-5-alpha-steroid 4-dehydrogenase 3 / polyprenol reductase: 109154703, 109154818.

Interactions and regulation (reference wiring, genes placed by orthology)
Key: -> activation, -| inhibition, => induced expression, =| repressed expression, --- binding, -+- dissociation, ..> indirect effect, -/- lost interaction, ... state change.
109192025 [MAN1B] is linked to 109190747 [MAN1A_C]/109188185 [MAN1A_C] (relation type not given)
109190747 [MAN1A_C]/109188185 [MAN1A_C] is linked to 109161530 [MGAT1] (relation type not given)

Modules complete in this genome
N-glycan precursor biosynthesis (M00055)
N-glycosylation by oligosaccharyltransferase (M00072)
N-glycan precursor trimming (M00073)
